Vitamin B6 metabolism - Sphingomonas paludis CJ99
KEGG pathway spaf00750
Organism: Sphingomonas paludis CJ99 (Prokaryotes > Bacteria > Alphaproteobacteria > Sphingomonadales)
Projected from a reference pathway through KEGG orthologs, so not all of it need apply to this organism.
Only part of this genome's gene assignments is listed here.
Class: Metabolism > Metabolism of cofactors and vitamins

[Reactions]
* O-Phospho-4-hydroxy-L-threonine => 2-Amino-3-oxo-4-phosphonooxybutyrate. O-Phospho-4-hydroxy-L-threonine + NAD+ <=> 2-Amino-3-oxo-4-phosphonooxybutyrate + NADH + H+ (R05681, EC 1.1.1.262). Catalysed by 4-hydroxythreonine-4-phosphate dehydrogenase: pdxA (ACPVPU_10035).
* 2-Amino-3-oxo-4-phosphonooxybutyrate => 3-Amino-2-oxopropyl phosphate. 2-Amino-3-oxo-4-phosphonooxybutyrate <=> 3-Amino-2-oxopropyl phosphate + CO2 (R07406, EC 1.1.1.262). Catalysed by 4-hydroxythreonine-4-phosphate dehydrogenase: pdxA.
